# D-Amino acid metabolism - Bacillus paramobilis
KEGG pathway bpam00470
Organism: Bacillus paramobilis (Prokaryotes > Bacteria > Bacilli > Bacillus)
Derived from the reference map by orthology, which does not show that the pathway is active here.
Only part of this genome's gene assignments is listed here.
Class: Metabolism > Metabolism of other amino acids

Reactions:
* L-Alanine <=> D-Alanine (R00401, EC 5.1.1.1). Catalysed by alanine racemase: alr (AABL52_16660), alr (AABL52_25705).
* D-Alanine => O-D-Alanyl-poly(ribitol phosphate). ATP + D-Alanine + Poly(ribitol phosphate) <=> AMP + Diphosphate + O-D-Alanyl-poly(ribitol phosphate) (R02718, EC 6.1.1.13). Catalysed by D-alanine--poly(phosphoribitol) ligase subunit 1: dltA (AABL52_20005); D-alanine--poly(phosphoribitol) ligase subunit 2: dltC (AABL52_20015).
* D-Glutamine => D-Glutamate. D-Glutamine + H2O <=> D-Glutamate + Ammonia (R01579, EC 3.5.1.2). Catalysed by glutaminase: glsA (AABL52_24605); phosphoribosylformylglycinamidine synthase subunit PurQ / glutaminase: purQ (AABL52_25355).
* D-Glutamate => UDP-N-acetylmuramoyl-L-alanyl-D-glutamate. ATP + UDP-N-acetylmuramoyl-L-alanine + D-Glutamate <=> ADP + Orthophosphate + UDP-N-acetylmuramoyl-L-alanyl-D-glutamate (R02783, EC 6.3.2.9). Catalysed by UDP-N-acetylmuramoylalanine--D-glutamate ligase: murD (AABL52_07930).
* L-Glutamate <=> D-Glutamate (R00260, EC 5.1.1.3). Catalysed by glutamate racemase: racE (AABL52_05045), racE (AABL52_22725).
* LL-2,6-Diaminoheptanedioate <=> meso-2,6-Diaminoheptanedioate (R02735, EC 5.1.1.7). Catalysed by diaminopimelate epimerase: dapF (AABL52_02760).
* meso-2,6-Diaminoheptanedioate => L-Lysine. meso-2,6-Diaminoheptanedioate <=> L-Lysine + CO2 (R00451, EC 4.1.1.20). Catalysed by diaminopimelate decarboxylase: lysA (AABL52_19770).
